XMP biosynthesis via salvage pathway in Vagococcus silagei

Class: Purine metabolism. Proteins placed by automatic annotation (unreviewed entries).

Sub-pathway: XMP from xanthine
Step 1 of 1: xanthine phosphoribosyltransferase (EC 2.4.2.22). Genes: xpt (ESZ54_02135, A0A4S3B619)
  XMP + diphosphate = xanthine + 5-phospho-alpha-D-ribose 1-diphosphate [RHEA:10800]
